Type IVB secretion/DNA transfer system in Limnoglobus roseus PX52

Genome GCF_008254045.1 (Planctomycetota); 1 of 7 orthologous groups present.

- DotG, Type IVB secretion/DNA transfer system protein DotG/IcmE, contains pentapeptide repeats (COG1357): PX52LOC_RS28345 (WP_149113240.1, 131 aa), PX52LOC_RS38130 (WP_168219469.1, 162 aa)
Not found in this genome: DotC (COG6034), DotD (COG6035), DotE (COG6036), DotF (COG6037), DotH (COG6038), DotN (COG6039)
